MapMan bin: Carbohydrate metabolism > fermentation
Species: Eragrostis curvula
Database: MapMan bin assignment (PLAZA 5.0)
Identifier: 3.11
Parent bin: Carbohydrate metabolism
Child terms with annotated genes: Carbohydrate metabolism > fermentation > acetic acid biosynthesis (7); Carbohydrate metabolism > fermentation > lactic acid fermentation (2)

Carbohydrate metabolism > fermentation > acetic acid biosynthesis (7):
EJB05_07175, EJB05_28401, EJB05_28402, EJB05_31362, EJB05_35927, EJB05_35980, EJB05_45290

Carbohydrate metabolism > fermentation > lactic acid fermentation (2):
EJB05_25543, EJB05_25540
